# Protein biosynthesis > ribosome biogenesis > small ribosomal subunit (SSU) > SSU proteome > component RPS30

Organism: Durio zibethinus
Source: MapMan bin assignment (PLAZA 5.0)

Genes assigned to this bin (6):
- Duzib150G0175
- Duzib168G2234
- Duzib187G0161
- Duzib192G0599
- Duzib235G0851
- Duzib235G0879

Identifier: 17.1.3.1.32
Parent bin: Protein biosynthesis > ribosome biogenesis > small ribosomal subunit (SSU) > SSU proteome
